Amino sugar and nucleotide sugar metabolism in [Eubacterium] eligens (metagenomic species pangenome msp_0029)
Subsystem of Gut microbiome atlas model msp_0029, a genome-scale metabolic model of [Eubacterium] eligens (metagenomic species pangenome msp_0029). It holds 24 reactions.
The model file names no subsystems; reactions are grouped by the subsystem or pathway that their identifiers have in BiGG, VMH, KEGG or MetaCyc, so a group may be only a fragment of its pathway.

1. Hexosaminidase (rxn00016), EC 3.2.1.52
   H2O + Chitobiose -> 2 N-Acetyl-D-glucosamine  (cytosol)

2. Protein-N(pai)-phosphohistidine:sugar N(pai)-phosphotransferase (rxn06883), EC 2.7.1.69
   H+ + N-Acetyl-D-glucosamine + Protein N-pros-phosphohistidine -> N-Acetyl-D-glucosamine 6-phosphate + Protein histidine  (cytosol)

3. N-Acetyl-D-glucosamine-6-phosphate amidohydrolase (rxn01484), EC 3.5.1.25
   H2O + N-Acetyl-D-glucosamine 6-phosphate -> Acetate + D-Glucosamine phosphate  (cytosol)

4. D-Glucosamine-6-phosphate ketol-isomerase(deaminating) (rxn00552), EC 3.5.99.6
   H2O + D-Glucosamine phosphate <-> NH3 + D-fructose-6-phosphate  (cytosol)

5. D-Glucosamine 1-phosphate 1,6-phosphomutase (rxn01485), EC 5.4.2.10, 5.4.2.2
   D-Glucosamine1-phosphate <-> D-Glucosamine phosphate  (cytosol)

6. UDPglucose 4,6-hydro-lyase (rxn00215), EC 4.2.1.76
   UDP-glucose -> H2O + UDP-4-oxo-6-deoxy-D-glucose  (cytosol)

7. CTP:N-acylneuraminate cytidylyltransferase (rxn00827), EC 2.7.7.43
   CTP + Neu5Ac -> PPi + CMP-N-acetylneuraminate  (cytosol)

8. ATP:L-arabinose 1-phosphotransferase (rxn01287), EC 2.7.1.46
   ATP + L-Arabinose -> ADP + beta-L-Arabinose 1-phosphate  (cytosol)

9. ATP:D-galacturonate 1-phosphotransferase (rxn01455), EC 2.7.1.44
   ATP + D-Galacturonate -> ADP + D-Galacturonate 1-phosphate  (cytosol)

10. CDPglucose 4,6-hydro-lyase (rxn01750), EC 4.2.1.45
   CDP-glucose -> H2O + CDP-4-dehydro-6-deoxy-D-glucose  (cytosol)

11. CDP-4-dehydro-3,6-dideoxy-D-glucose:NAD+ 3-oxydoreductase (rxn02432), EC 1.17.1.1
   NADH + H+ + CDP-4-dehydro-6-deoxy-D-glucose -> H2O + NAD + CDP-4-dehydro-3,6-dideoxy-D-glucose  (cytosol)

12. rxn02974, EC 1.-.-.-, 1.1.1.342
   NADPH + H+ + CDP-4-dehydro-3,6-dideoxy-D-glucose -> NADP + CDPparatose  (cytosol)

13. CDP-4-dehydro-3,6-dideoxy-D-glucose:NADP+ 3-oxydoreductase (rxn02433), EC 1.17.1.1
   NADPH + H+ + CDP-4-dehydro-6-deoxy-D-glucose -> H2O + NADP + CDP-4-dehydro-3,6-dideoxy-D-glucose  (cytosol)

14. CTP:N-acylneuraminate cytidylyltransferase (rxn02943), EC 2.7.7.43
   CTP + NeuNGc -> PPi + CMP-NeuNGc  (cytosol)

15. UDP-2-acetamido-4-amino-2,4,6-trideoxyglucose:2-oxoglutarate (rxn03122), EC 2.6.1.34
   2-Oxoglutarate + UDP-2-acetamido-4-amino-2,4,6-trideoxyglucose -> L-Glutamate + UDP-2-acetamido-4-dehydro-2,6-dideoxyglucose  (cytosol)

16. Acetyl-CoA:D-glucosamine-1-phosphate N-acetyltransferase (rxn03638), EC 2.3.1.157, 2.3.1.4
   Acetyl-CoA + D-Glucosamine1-phosphate -> CoA + H+ + N-Acetyl-D-glucosamine1-phosphate  (cytosol)

17. UTP:N-acetyl-alpha-D-glucosamine-1-phosphate uridylyltransferase (rxn00293), EC 2.7.7.23
   UTP + N-Acetyl-D-glucosamine1-phosphate <-> PPi + UDP-N-acetylglucosamine  (cytosol)

18. UDP-N-acetyl-D-glucosamine 2-epimerase (rxn00297), EC 5.1.3.14
   UDP-N-acetylglucosamine <-> UDP-N-acetyl-D-mannosamine  (cytosol)

19. rxn01953, EC 3.1.4.-, 5.1.3.14
   H2O + UDP-N-acetyl-D-mannosamine -> UDP + N-Acetyl-D-mannosamine  (cytosol)

20. Phosphoenolpyruvate:UDP-N-acetyl-D-glucosamine (rxn00461), EC 2.5.1.7
   UDP-N-acetylglucosamine + Phosphoenolpyruvate <-> Phosphate + H+ + UDP-N-acetylglucosamine enolpyruvate  (cytosol)

21. UDP-N-acetylmuramate:NADP+ oxidoreductase (rxn02284), EC 1.1.1.158
   NADH + H+ + UDP-N-acetylglucosamine enolpyruvate -> NAD + UDP-MurNAc  (cytosol)

22. UDP-N-acetylmuramate:NADP+ oxidoreductase (rxn02285), EC 1.1.1.158
   NADPH + H+ + UDP-N-acetylglucosamine enolpyruvate -> NADP + UDP-MurNAc  (cytosol)

23. rxn04703, EC 1.1.1.-
   H2O + 2 NAD + UDP-N-acetyl-D-galactosamine -> 2 NADH + 3 H+ + UDP-N-acetyl-D-galactosaminuronic acid  (cytosol)

24. rxn07474, EC 2.6.1.-
   2-Oxoglutarate + UDP-L-Ara4N -> L-Glutamate + UDP-L-Ara4O  (cytosol)